(R)-pantothenate biosynthesis in Caulobacter vibrioides NA1000

Class: Cofactor biosynthesis. Proteins placed by automatic annotation (unreviewed entries).

Sub-pathway: (R)-pantoate from 3-methyl-2-oxobutanoate
Step 2 of 2: 2-dehydropantoate 2-reductase (EC 1.1.1.169). Genes: CCNA_00262 (A0A0H3C5I7)
  (R)-pantoate + NADP(+) = 2-dehydropantoate + NADPH + H(+) [RHEA:16233]

Sub-pathway: (R)-pantothenate from (R)-pantoate and beta-alanine
Step 1 of 1: pantoate--beta-alanine ligase (AMP-forming) (EC 6.3.2.1). Genes: panC (CCNA_02247, A0A0H3CBK7)
  (R)-pantoate + beta-alanine + ATP = (R)-pantothenate + AMP + diphosphate + H(+) [RHEA:10912]
